A KEGG organism pathway
Organism: Pseudomonas salmasensis (Prokaryotes > Bacteria > other Gammaproteobacteria > Pseudomonas)
The steps and any description are KEGG's general ones. This genome's genes are matched to them by orthology.
Only part of this genome's gene assignments is listed here.

Interactions and regulation (reference wiring, genes placed by orthology)
Key: -> activation, -| inhibition, => induced expression, =| repressed expression, --- binding, -+- dissociation, ..> indirect effect, -/- lost interaction, ... state change.
HU731_010585 [iscS]/HU731_025555 [iscS] -> HU731_014055 [TST]/HU731_018550 [TST]
HU731_010585 [iscS]/HU731_025555 [iscS] -> tusA
tusA -> tusD
tusD -> tusC
moaD --- moeB/HU731_019750 [moeB]
moaD -> moaE
HU731_010585 [iscS]/HU731_025555 [iscS] -> moeB/HU731_019750 [moeB]
tusB -> tusC
HU731_010585 [iscS]/HU731_025555 [iscS] -> thiI

Genes
mnmA (HU731_004395): tRNA 2-thiouridine(34) synthase MnmA [K00566; EC 2.8.1.13]
HU731_014055: sulfurtransferase [K01011; EC 2.8.1.1, 2.8.1.2]
HU731_018550: sulfurtransferase [K01011; EC 2.8.1.1, 2.8.1.2]
thiI (HU731_017800): tRNA 4-thiouridine(8) synthase ThiI [K03151; EC 2.8.1.4]
thiS (HU731_014000): sulfur carrier protein [K03154]
moaE (HU731_021080): molybdopterin synthase catalytic subunit MoaE [K03635; EC 2.8.1.12]
moaD (HU731_021075): sulfur-carrier protein [K03636]
moaC (HU731_021070): cyclic pyranopterin monophosphate synthase MoaC [K03637; EC 4.6.1.17]
moaB (HU731_024700): molybdenum cofactor biosynthesis protein B [K03638; EC 2.7.7.75]
HU731_008590: radical SAM protein [K03639; EC 4.1.99.22]
tusA (HU731_023520): sulfurtransferase TusA [K04085; EC 2.8.1.-]
HU731_010585: IscS subfamily cysteine desulfurase [K04487; EC 2.8.1.7]
HU731_025555: aminotransferase class V-fold PLP-dependent enzyme [K04487; EC 2.8.1.7]
tusD (HU731_004275): tRNA 2-thiouridine synthesizing protein D [K07235; EC 2.8.1.-]
tusC (HU731_004280): tRNA 2-thiouridine synthesizing protein C [K07236]
tusB (HU731_004285): tRNA 2-thiouridine synthesizing protein B [K07237]
HU731_019750: molybdopterin-synthase adenylyltransferase MoeB [K21029; EC 2.7.7.80]
moeB (HU731_008195): molybdopterin-synthase adenylyltransferase MoeB [K21147; EC 2.7.7.80, 2.7.7.-, 2.8.1.11, 2.8.1.-]

Name of this pathway: Sulfur relay system - Pseudomonas salmasensis
KEGG pathway psam04122
Class: Genetic Information Processing > Folding, sorting and degradation
